Toll-like receptor signaling pathway - Desmodus rotundus (common vampire bat)
KEGG pathway dro04620
Organism: Desmodus rotundus (common vampire bat) (Eukaryotes > Animals > Mammals > Chiroptera)
Genes are placed on KEGG's reference pathway by orthology. The organism may not use every step.
Class: Organismal Systems > Immune system

Interactions and regulation (reference wiring, genes placed by orthology)
  Key: -> activation, -| inhibition, => induced expression, =| repressed expression, --- binding, -+- dissociation, ..> indirect effect, -/- lost interaction, ... state change.
  TLR1 --- TLR2
  TLR2 -> RAC1; the complex of MYD88 + TOLLIP + TIRAP
  RAC1 -> PIK3CD group (PIK3CD, PIK3CA, PIK3CB, PIK3R2, PIK3R3, PIK3R1)
  PIK3CD group -> AKT1/AKT3/AKT2 (indirect effect)
  AKT1/AKT3/AKT2 -> NFKB1/RELA (indirect effect)
  NFKB1/RELA => TNF; IL1B; IL6; IL12A/IL12B; CXCL8; CCL5; 112298777 [CCL4]/112316424 [CCL4]
  LY96 --- TLR4
  TLR4 -> MYD88; 112307201 [TIRP]
  112307201 [TIRP] -> TICAM1
  TICAM1 -> TRAF3; the complex of TRAF6 + RIPK1
  the complex of TRAF6 + RIPK1 -> MAP3K7
  MAP3K7 -> IKBKB; MAP2K3/MAP2K6; MAP2K4/MAP2K7 (phosphorylation)
  IKBKB phosphorylates NFKBIA
  NFKBIA -| NFKB1/RELA
  MAP2K4/MAP2K7 phosphorylates MAPK9/MAPK8/MAPK10
  MAPK9/MAPK8/MAPK10 phosphorylates FOS/JUN
  FOS/JUN => TNF; IL1B; IL6; IL12A/IL12B; CXCL8; CCL5; 112298777 [CCL4]/112316424 [CCL4]
  MAP2K3/MAP2K6 phosphorylates MAPK14 group (MAPK14, MAPK13, MAPK12, MAPK11)
  MAPK14 group -> FOS/JUN
  TRAF3 -> the complex of TBK1 + IKBKE
  the complex of TBK1 + IKBKE -> IRF7; IRF3 (phosphorylation)
  IRF7 => 112297048 [IFNA]/112302798 [IFNA]/112302800 [IFNA]; IFNB1
  IRF3 => CD40; CD80; CD86; IFNB1; CXCL10; CXCL11; CXCL9
  MYD88 -> the complex of IRAK1 + IRAK4; FADD
  FADD -> CASP8
  the complex of IRAK1 + IRAK4 -> TRAF6
  TRAF6 -> MAP3K7; IRF5
  IRF5 => TNF; IL1B; IL6; IL12A/IL12B; CXCL8; CCL5; 112297048 [IFNA]/112302798 [IFNA]/112302800 [IFNA]; IFNB1
  IRF5 is linked to 112298777 [CCL4]/112316424 [CCL4] (relation type not given)
  TLR6 --- TLR2
  CD14 -> TLR4
  the complex of MYD88 + TIRAP -> TRAF6
  TAB1 --- TAB2; MAP3K7
  the complex of IKBKB + CHUK + IKBKG -> NFKB1
  TLR5 -> MYD88
  RIPK1 -| TRAF6
  MAP3K8 -| NFKB1
  MAP3K8 phosphorylates MAP2K1/MAP2K2
  MAP2K1/MAP2K2 phosphorylates MAPK1/MAPK3
  MAPK1/MAPK3 -> FOS/JUN
  112309685 [TLR9] -> MYD88
  MYD88 -> IRAK1
  TLR3 -> TICAM1
  TLR7/TLR8 --- MYD88
  IRAK4 --- TRAF6
  IRAK4 -> IRAK1 (phosphorylation)
  IRAK1 -> IRF7 (phosphorylation)
  TRAF6 -> IRF7 (phosphorylation)
  SPP1 -> IRF7
  CHUK phosphorylates IRF7
  112297048 [IFNA]/112302798 [IFNA]/112302800 [IFNA] -> IFNAR1/IFNAR2
  IFNAR1/IFNAR2 -> JAK1; TYK2
  TYK2 -> the complex of IRF9 + STAT2 + STAT1
  the complex of IRF9 + STAT2 + STAT1 => CXCL10; CXCL11
  JAK1 -> the complex of IRF9 + STAT2 + STAT1
  IFNB1 -> IFNAR1/IFNAR2
  STAT1 => CXCL9

Genes
  PIK3CD (112299448): phosphatidylinositol 4,5-bisphosphate 3-kinase catalytic subunit delta isoform [K00922; EC 2.7.1.153]
  PIK3CA (112307667): phosphatidylinositol 4,5-bisphosphate 3-kinase catalytic subunit alpha isoform [K00922; EC 2.7.1.153]
  PIK3CB (112310002): phosphatidylinositol 4,5-bisphosphate 3-kinase catalytic subunit beta isoform isoform X1 [K00922; EC 2.7.1.153]
  CTSK (112313792): cathepsin K [K01371; EC 3.4.22.38]
  FADD (112317320): FAS-associated death domain protein [K02373]
  NFKB1 (112317867): nuclear factor NF-kappa-B p105 subunit isoform X1 [K02580]
  PIK3R2 (112305224): phosphatidylinositol 3-kinase regulatory subunit beta [K02649]
  PIK3R3 (112314466): phosphoinositide-3-kinase regulatory subunit alpha/beta/delta [K02649]
  PIK3R1 (112321016): phosphatidylinositol 3-kinase regulatory subunit alpha isoform X1 [K02649]
  RIPK1 (112297551): receptor-interacting serine/threonine-protein kinase 1 isoform X1 [K02861; EC 2.7.11.1]
  TNF (112302067): tumor necrosis factor isoform X1 [K03156]
  CD40 (112304112): tumor necrosis factor receptor superfamily member 5 [K03160]
  TRAF3 (112311693): TNF receptor-associated factor 3 [K03174]
  TRAF6 (112303407): TNF receptor-associated factor 6 isoform X1 [K03175; EC 2.3.2.27]
  MAP2K1 (112311345): dual specificity mitogen-activated protein kinase kinase 1 [K04368; EC 2.7.12.2]
  MAP2K2 (112312483): dual specificity mitogen-activated protein kinase kinase 2 [K04369; EC 2.7.12.2]
  MAPK1 (112301746): mitogen-activated protein kinase 1 [K04371; EC 2.7.11.24]
  MAPK3 (112304801): mitogen-activated protein kinase 3 [K04371; EC 2.7.11.24]
  FOS (112311412): proto-oncogene c-Fos [K04379]
  CD14 (112318027): monocyte differentiation antigen CD14 [K04391]
  RAC1 (112319549): ras-related C3 botulinum toxin substrate 1 [K04392]
  CASP8 (112307787): caspase-8 [K04398; EC 3.4.22.61]
  TAB1 (112322023): TGF-beta-activated kinase 1 and MAP3K7-binding protein 1 [K04403]
  TAB2 (112297111): TGF-beta-activated kinase 1 and MAP3K7-binding protein 2 [K04404]
  MAP3K8 (112316842): mitogen-activated protein kinase kinase kinase 8 [K04415; EC 2.7.11.25]
  MAP3K7 (112296959): mitogen-activated protein kinase kinase kinase 7 isoform X1 [K04427; EC 2.7.11.25]
  MAP2K4 (112308830): dual specificity mitogen-activated protein kinase kinase 4 [K04430; EC 2.7.12.2]
  MAP2K7 (112305131): dual specificity mitogen-activated protein kinase kinase 7 isoform X1 [K04431; EC 2.7.12.2]
  MAP2K3 (112308621): dual specificity mitogen-activated protein kinase kinase 3 [K04432; EC 2.7.12.2]
  MAP2K6 (112316519): dual specificity mitogen-activated protein kinase kinase 6 [K04433; EC 2.7.12.2]
  MAPK9 (112296379): mitogen-activated protein kinase 9 isoform X1 [K04440; EC 2.7.11.24]
  MAPK8 (112305558): mitogen-activated protein kinase 8 isoform X1 [K04440; EC 2.7.11.24]
  MAPK10 (112317841): mitogen-activated protein kinase 10 isoform X1 [K04440; EC 2.7.11.24]
  MAPK14 (112302047): mitogen-activated protein kinase 14 isoform X1 [K04441; EC 2.7.11.24]
  MAPK13 (112302140): mitogen-activated protein kinase 13 [K04441; EC 2.7.11.24]
  MAPK12 (112321896): mitogen-activated protein kinase 12 [K04441; EC 2.7.11.24]
  MAPK11 (112322057): mitogen-activated protein kinase 11-like [K04441; EC 2.7.11.24]
  JUN (112314642): LOW QUALITY PROTEIN: transcription factor AP-1 [K04448]
  AKT1 (112311458): RAC-alpha serine/threonine-protein kinase isoform X1 [K04456; EC 2.7.11.1]
  AKT3 (112318919): RAC-gamma serine/threonine-protein kinase [K04456; EC 2.7.11.1]
  AKT2 (112320130): RAC-beta serine/threonine-protein kinase [K04456; EC 2.7.11.1]
  CHUK (112300474): LOW QUALITY PROTEIN: inhibitor of nuclear factor kappa-B kinase subunit alpha [K04467; EC 2.7.11.10]
  IL1B (112302944): interleukin-1 beta [K04519]
  IRF9 (112301148): LOW QUALITY PROTEIN: interferon regulatory factor 9 [K04693]
  MYD88 (112309628): myeloid differentiation primary response protein MyD88 [K04729]
  IRAK1 (112296346): interleukin-1 receptor-associated kinase 1 [K04730; EC 2.7.11.1]
  IRAK4 (112318391): interleukin-1 receptor-associated kinase 4 [K04733; EC 2.7.11.1]
  NFKBIA (112296519): NF-kappa-B inhibitor alpha [K04734]
  RELA (112317202): transcription factor p65 [K04735]
  IFNAR1 (112305552): interferon alpha/beta receptor 1 [K05130]
  IFNAR2 (112305536): interferon alpha/beta receptor 2 [K05131]
  TLR1 (112316768): toll-like receptor 1 [K05398]
  LBP (112303734): LOW QUALITY PROTEIN: lipopolysaccharide-binding protein [K05399]
  112303735: lipopolysaccharide-binding protein-like [K05399]
  LY96 (112320863): lymphocyte antigen 96 [K05400]
  TLR3 (112306726): toll-like receptor 3 [K05401]
  TOLLIP (112317186): toll-interacting protein [K05402]
  TIRAP (112301793): toll/interleukin-1 receptor domain-containing adapter protein [K05403]
  TLR7 (112313330): toll-like receptor 7 isoform X1 [K05404]
  IL6 (112306851): interleukin-6 [K05405]
  IL12A (112304655): interleukin-12 subunit alpha [K05406]
  112307201: TIR domain-containing adapter molecule 2-like [K05409]
  TBK1 (112319039): serine/threonine-protein kinase TBK1 [K05410; EC 2.7.11.10]
  IRF3 (112310089): interferon regulatory factor 3 [K05411]
  CD80 (112320475): T-lymphocyte activation antigen CD80 [K05412]
  CD86 (112320646): T-lymphocyte activation antigen CD86 [K05413]
  112297048: interferon alpha [K05414]
  112302798: interferon alpha [K05414]
  112302800: interferon alpha [K05414]
  IFNB1 (112300024): interferon beta [K05415]
  CXCL9 (112319852): C-X-C motif chemokine 9 [K05416]
  IL12B (112319648): interleukin-12 subunit beta [K05425]
  TICAM1 (112312662): TIR domain-containing adapter molecule 1 [K05842]
  SPP1 (112317813): osteopontin [K06250]
  IKBKB (112321547): inhibitor of nuclear factor kappa-B kinase subunit beta isoform X1 [K07209; EC 2.7.11.10]
  IKBKG (112296261): NF-kappa-B essential modulator isoform X1 [K07210]
  IKBKE (112318201): inhibitor of nuclear factor kappa-B kinase subunit epsilon isoform X1 [K07211; EC 2.7.11.10]
  IRF5 (112299882): interferon regulatory factor 5 [K09446]
  IRF7 (112317444): interferon regulatory factor 7 [K09447]
  CXCL8 (112321932): interleukin-8 [K10030]
  TLR2 (112312607): toll-like receptor 2 [K10159]
  TLR4 (112306266): toll-like receptor 4 isoform X1 [K10160]
  112309685: toll-like receptor 9 isoform X1 [K10161]
  TLR5 (112318779): toll-like receptor 5 [K10168]
  TLR6 (112316766): toll-like receptor 6 [K10169]
  TLR8 (112313399): toll-like receptor 8 [K10170]
  JAK1 (112309187): tyrosine-protein kinase JAK1 [K11217; EC 2.7.10.2]
  TYK2 (112301524): non-receptor tyrosine-protein kinase TYK2 isoform X1 [K11219; EC 2.7.10.2]
  STAT1 (112307780): signal transducer and activator of transcription 1-alpha/beta isoform X1 [K11220]
  STAT2 (112319116): signal transducer and activator of transcription 2 isoform X1 [K11221]
  CCL5 (112298838): C-C motif chemokine 5 [K12499]
  CXCL10 (112319846): C-X-C motif chemokine 10 [K12671]
  CXCL11 (112319827): C-X-C motif chemokine 11 [K12672]
  112298777: C-C motif chemokine 4-like isoform X1 [K12964]
  112316424: C-C motif chemokine 4 isoform X1 [K12964]
